# Cagra.5525s0002 targets

Organism: Capsella grandiflora
Source: PlantRegMap
Method: promoter motif matches that lie in conserved elements or pass the FunTFBS conservation filter

Targets with a functional binding site (FunTFBS) (2):
Cagra.1225s0109, Cagra.1365s0046

Targets with a motif in a conserved element (45):
Cagra.0001s0013, Cagra.0001s0014, Cagra.0133s0112, Cagra.0316s0008, Cagra.0381s0006, Cagra.0799s0003, Cagra.0804s0009, Cagra.0888s0023, Cagra.1317s0057, Cagra.1317s0058, Cagra.1372s0008, Cagra.1383s0004, Cagra.1626s0036, Cagra.1655s0005, Cagra.1671s0266, Cagra.1695s0030, Cagra.1696s0019, Cagra.1696s0020, Cagra.1696s0041, Cagra.1725s0136, Cagra.18121s0002, Cagra.1952s0017, Cagra.1968s0051, Cagra.2117s0009, Cagra.2240s0055,
Cagra.2515s0033, Cagra.2515s0034, Cagra.2564s0015, Cagra.2991s0036, Cagra.3353s0002, Cagra.3364s0007, Cagra.3392s0012, Cagra.3501s0070, Cagra.3501s0093, Cagra.3519s0032, Cagra.3519s0033, Cagra.3782s0012, Cagra.4247s0005, Cagra.4456s0003, Cagra.4739s0010, Cagra.5163s0015, Cagra.5742s0005, Cagra.7094s0020, Cagra.7102s0002, Cagra.9701s0004
